NAD(+) biosynthesis in Sistotremastrum suecicum HHB10207 ss-3

Class: Cofactor biosynthesis. Proteins placed by automatic annotation (unreviewed entries).

Sub-pathway: nicotinate D-ribonucleotide from nicotinate
Step 1 of 1: nicotinate phosphoribosyltransferase (EC 6.3.4.21). Genes: SISSUDRAFT_1069951 (A0A166G3M6)
  5-phospho-alpha-D-ribose 1-diphosphate + nicotinate + ATP + H2O = nicotinate beta-D-ribonucleotide + ADP + phosphate + diphosphate [RHEA:36163]

Sub-pathway: quinolinate from L-kynurenine
Step 1 of 3: kynurenine 3-monooxygenase (EC 1.14.13.9). Genes: BNA4 (SISSUDRAFT_1039318, A0A166ITG3)
  L-kynurenine + NADPH + O2 + H(+) = 3-hydroxy-L-kynurenine + NADP(+) + H2O [RHEA:20545]
Step 2 of 3: kynureninase (EC 3.7.1.3). Genes: BNA5 (SISSUDRAFT_1067435, A0A165X4H6)
  3-hydroxy-L-kynurenine + H2O = 3-hydroxyanthranilate + L-alanine + H(+) [RHEA:25143]
  L-kynurenine + H2O = anthranilate + L-alanine + H(+) [RHEA:16813]
Step 3 of 3: 3-hydroxyanthranilate 3,4-dioxygenase (EC 1.13.11.6). Genes: BNA1 (SISSUDRAFT_1056598, A0A165WJ14)
  3-hydroxyanthranilate + O2 = (2Z,4Z)-2-amino-3-carboxymuconate 6-semialdehyde [RHEA:17953]

Sub-pathway: nicotinate D-ribonucleotide from quinolinate
Step 1 of 1: nicotinate-nucleotide diphosphorylase (carboxylating) (EC 2.4.2.19). Genes: SISSUDRAFT_623725 (A0A166EIW8)
  nicotinate beta-D-ribonucleotide + CO2 + diphosphate = quinolinate + 5-phospho-alpha-D-ribose 1-diphosphate + 2 H(+) [RHEA:12733]

Sub-pathway: deamido-NAD(+) from nicotinate D-ribonucleotide
Step 1 of 1: nicotinate-nucleotide adenylyltransferase (EC 2.7.7.18); nicotinamide-nucleotide adenylyltransferase (EC 2.7.7.1). Genes: SISSUDRAFT_1039739 (A0A166IKN1)
  nicotinate beta-D-ribonucleotide + ATP + H(+) = deamido-NAD(+) + diphosphate [RHEA:22860]
  beta-nicotinamide D-ribonucleotide + ATP + H(+) = diphosphate + NAD(+) [RHEA:21360]

Sub-pathway: NAD(+) from deamido-NAD(+) (L-Gln route)
Step 1 of 1: NAD(+) synthase (glutamine-hydrolyzing) (EC 6.3.5.1). Genes: SISSUDRAFT_1048055 (A0A166CRS6)
  deamido-NAD(+) + L-glutamine + ATP + H2O = L-glutamate + AMP + diphosphate + NAD(+) + H(+) [RHEA:24384]
